Protein homeostasis > ubiquitin-proteasome system > N-degron pathways > Pro/N-degron pathway > GID ubiquitination complex > component GID8
Ceratophyllum demersum, MapMan bin assignment (PLAZA 5.0)

Identifier: 19.2.1.3.1.8
Parent bin: Protein homeostasis > ubiquitin-proteasome system > N-degron pathways > Pro/N-degron pathway > GID ubiquitination complex

Genes assigned to this bin (2):
- CDE05G3229
- CDE11G1254
